Pathway: Protein processing in endoplasmic reticulum - Runella slithyformis
KEGG pathway rsi04141
Organism: Runella slithyformis (Prokaryotes > Bacteria > Bacteroidota > Runella)
Genes are placed on KEGG's reference pathway by orthology. The organism may not use every step.
Class: Genetic Information Processing > Folding, sorting and degradation

Genes:
  Runsl_5596: Heat shock protein Hsp90 [K04079]
  Runsl_0165: heat shock protein Hsp20 [K13993]
  Runsl_2648: heat shock protein Hsp20 [K13993]
